Protein translocation > chloroplast > thylakoid membrane SRP insertion system > stromal sorting factor (STIC2)
Digitaria exilis, MapMan bin assignment (PLAZA 5.0)

Identifier: 23.1.7.2
Parent bin: Protein translocation > chloroplast > thylakoid membrane SRP insertion system

Genes assigned to this bin (2):
- Dexi1B01G0006190
- Dexi1A01G0006540
